Organism: Rattus norvegicus (translated from human by orthology)

Regulation collected from pathway and interaction resources:
- A6J4J4 acts on [this gene product] [SPIKE; PMID 20164059]

Target: Celf6
Identifier: A0A8I6GE07